Recognition of fungal and bacterial pathogens and immunity response

Organism: Capsicum annuum
Source: Plant Reactome R-CAN-9611432; GO: response to stress (GO:0006950)

Inferred computationally, by protein orthology, from the curated rice pathway; names of forms and residue numbers follow that pathway's proteins.

Part of: Responses to stimuli: biotic stimuli and stresses

Steps, following the curated links (steps without a link are placed after those that make their inputs):

Step 1. Fungal recognition by LYP6 step 3: activation of Rac1
Equation: GTP [cytosol] + Rac1GTPase:GDP [plasma membrane] -> GDP [cytosol] + Rac1GTPase:GTP [plasma membrane]
Catalysed by: chitin:LYP6:phospho-CERK1:RacGEF1 [plasma membrane], guanyl-nucleotide exchange factor activity
Where:
  Rac1GTPase:GDP = complex of RAC1 (LOC107841021), GDP
  Rac1GTPase:GTP = complex of RAC1 (LOC107841021)
  chitin:LYP6:phospho-CERK1:RacGEF1 = complex of chitin:LYP6, Homologues of phosphorylated-CERK1, Ghost homologue of RacGEF1
  chitin:LYP6 = complex of Ghost homologue of LYP6, chitin (from fungal pathogen)
  chitin (from fungal pathogen) = complex of GlcNAc
  GlcNAc = aldehydo-N-acetyl-D-glucosamine
  Homologues of phosphorylated-CERK1 = any of phospho-phosphorylated-CERK1 (T459_19840), phospho-phosphorylated-CERK1 (T459_05925), phospho-phosphorylated-CERK1 (T459_22313), phospho-phosphorylated-CERK1 (T459_22315), phospho-phosphorylated-CERK1 (T459_19844), phospho-phosphorylated-CERK1 (T459_05927)
  phospho-phosphorylated-CERK1 (T459_19840): with phosphorylated residue
  phospho-phosphorylated-CERK1 (T459_05925): with phosphorylated residue
  phospho-phosphorylated-CERK1 (T459_22313): with phosphorylated residue
  phospho-phosphorylated-CERK1 (T459_22315): with phosphorylated residue
  phospho-phosphorylated-CERK1 (T459_19844): with phosphorylated residue
  phospho-phosphorylated-CERK1 (T459_05927): with phosphorylated residue
Next: step 7

Step 2. Fungal recognition by LYP4 step 3: activation of Rac1
Equation: GTP [cytosol] + Rac1GTPase:GDP [plasma membrane] -> GDP [cytosol] + Rac1GTPase:GTP [plasma membrane]
Catalysed by: chitin:LYP4:phospho-CERK1:RacGEF1 [plasma membrane], guanyl-nucleotide exchange factor activity
Where:
  chitin:LYP4:phospho-CERK1:RacGEF1 = complex of chitin:LYP4, Homologues of phosphorylated-CERK1, Ghost homologue of RacGEF1
  chitin:LYP4 = complex of Ghost homologue of LYP4, chitin (from fungal pathogen)
Next: step 7

Step 3. Fungal recognition Step 3: activation of Rac1 by Chitin: CEBiP:-phospho-CERK1:RacGEF1
Equation: GTP [cytosol] + 2 Rac1GTPase:GDP [plasma membrane] -> GDP [cytosol] + Rac1GTPase:GTP [plasma membrane]
Catalysed by: Chitin:CEBiP:PhosCERK1:RacGEF1 [plasma membrane], guanyl-nucleotide exchange factor activity
Where:
  Chitin:CEBiP:PhosCERK1:RacGEF1 = complex of Ghost homologue of RacGEF1, Homologues of phosphorylated-CERK1, 2xCEBiP:Chitin
  2xCEBiP:Chitin = complex of 2 Ghost homologue of CEBiP, chitin (from fungal pathogen)
Next: step 7

Step 4. Bacterial pathogen recognition by LYP4 step 3: activation of Rac1
Equation: GTP [cytosol] + Rac1GTPase:GDP [plasma membrane] -> GDP [cytosol] + Rac1GTPase:GTP [plasma membrane]
Catalysed by: peptidoglycan:LYP4:Phospho-CERK1:RacGEF1: [plasma membrane], guanyl-nucleotide exchange factor activity
Where:
  peptidoglycan:LYP4:Phospho-CERK1:RacGEF1: = complex of peptidoglycan:LYP4, Homologues of phosphorylated-CERK1, Ghost homologue of RacGEF1
  peptidoglycan:LYP4 = complex of Ghost homologue of LYP4, Peptidoglycan (from bacterial pathogen)
  Peptidoglycan (from bacterial pathogen) = complex of peptidoglycan
  peptidoglycan (as a complex) = complex of peptidoglycan
Next: step 7

Step 5. dephosphorylation of Rac1:GTP
Equation: GDP [cytosol] + Rac1GTPase:GTP [plasma membrane] -> GTP [cytosol] + Rac1GTPase:GDP [plasma membrane]
Activators (+): Homologues of SPIN6 [nucleoplasm]
Where:
  Homologues of SPIN6 = any of T459_01762, LOC107847428

Step 6. Bacterial recognition by LYP6 step3:activation of Rac1 by LYP6:phospho-CERK1:RacGEF1
Equation: GTP [cytosol] + Rac1GTPase:GDP [plasma membrane] -> GDP [cytosol] + Rac1GTPase:GTP [plasma membrane]
Catalysed by: peptidoglycan:LYP6:phospho-CERK1:RacGEF1: [plasma membrane], GTP-dependent protein kinase activity (EC 2.7.11)
Where:
  peptidoglycan:LYP6:phospho-CERK1:RacGEF1: = complex of peptidoglycan:LYP6, Homologues of phosphorylated-CERK1, Ghost homologue of RacGEF1
  peptidoglycan:LYP6 = complex of Ghost homologue of LYP6, Peptidoglycan (from bacterial pathogen)
Next: step 7

Step 7. RBOHB generate superoxide in plasma membrane in response to biotic stress
Equation: O2 + NADPH -> NADP+ + H+ + O2.-
Location: cytosol
Catalysed by: phospho-phosphorylated-RBOHB (T459_34097) [plasma membrane], oxidoreductase activity, acting on NAD(P)H (EC 1.6)
Where:
  O2.- = superoxide
  phospho-phosphorylated-RBOHB (T459_34097): with phosphorylated residue

Step 8. phosphorylation of SPL11
Equation: Homologues of SPL11 -> Homologues of phosphorylated-SPL11
Location: nucleoplasm
Catalysed by: Homologues of SPIN6, protein kinase activity
Where:
  Homologues of SPL11 = any of SPL11 (LOC107875542), SPL11 (LOC107847781)
  Homologues of phosphorylated-SPL11 = any of phospho-phosphorylated-SPL11 (LOC107875542), phospho-phosphorylated-SPL11 (LOC107847781)
  phospho-phosphorylated-SPL11 (LOC107875542): with phosphorylated residue
  phospho-phosphorylated-SPL11 (LOC107847781): with phosphorylated residue

Step 9. ubiquitination of SPIN6
Equation: Homologues of SPIN6 -> Homologues of SPIN6 ubi
Location: nucleoplasm
Catalysed by: Homologues of phosphorylated-SPL11, ubiquitin-ubiquitin ligase activity
Where:
  Homologues of SPIN6 ubi = any of T459_01762 {ubiquitinylated lysine}, LOC107847428 {ubiquitinylated lysine}

Step 10. Superoxide dismutase cytosol
Equation: H+ + O2.- -> O2 + H2O2
Location: cytosol
Catalysed by: LOC107842480, superoxide dismutase copper chaperone activity
Follows, from another pathway: RBOHs generate superoxide from oxygen in plasma membrane (in Generation of superoxide radicals)
Leads on, in another pathway, to: Catalase cytosol (in Removal of superoxide radicals)

Step 11. phosphorylation of RBOHB by SDS2 complex
Equation: RBOHB (T459_34097) -> phospho-phosphorylated-RBOHB (T459_34097)
Location: plasma membrane
Catalysed by: phospho-phosphorylated-RLCK176 (LOC107873505) [cytosol], protein kinase activity
Where:
  phospho-phosphorylated-RLCK176 (LOC107873505): with phosphorylated residue

Participating genes (14): LOC107841021, LOC107842480, LOC107847428, LOC107847781, LOC107873505, LOC107875542, T459_01762, T459_05925, T459_05927, T459_19840, T459_19844, T459_22313, T459_22315, T459_34097